Lipoprotein biosynthesis (signal peptide cleavage) in Lentibacillus salicampi

Class: Protein modification. Proteins placed by automatic annotation (unreviewed entries).

Other members. Genes: lspA (E4U82_01280, A0A4Y9AFH7)
